N-acetylneuraminate metabolism in Streptomyces noursei

Class: Amino-sugar metabolism. Proteins placed by automatic annotation (unreviewed entries).

Member: N-acylneuraminate cytidylyltransferase (EC 2.7.7.43). Genes: AOB60_35935 (A0A2N8PE29)
  an N-acylneuraminate + CTP = a CMP-N-acyl-beta-neuraminate + diphosphate [RHEA:11344]
